One subsystem of AGORA2 Anaeroglobus geminatus F0357, a genome-scale metabolic model of Anaeroglobus geminatus F0357, version 2.01: 6 reactions and 7 genes.

1. N-acetyl-L,L-diaminopimelate deacetylase, EC 3.5.1.47
   Water + N6-Acetyl-LL-2,6-diaminoheptanedioate ⇌ LL-2,6-Diaminoheptanedioate + Acetate  (cytosol)
   Genes: HMPREF0080_RS00305 or HMPREF0080_RS04840 or HMPREF0080_RS06740

2. L,L-diaminopimelate aminotransferase, EC 2.6.1.83
   LL-2,6-Diaminoheptanedioate + 2-Oxoglutarate ⇌ L-glutamate + Water + proton + 2,3,4,5-Tetrahydrodipicolinate  (cytosol)
   Genes: HMPREF0080_RS00710

3. diaminopimelate epimerase, EC 5.1.1.7
   LL-2,6-Diaminoheptanedioate ⇌ meso-2,6-Diaminoheptanedioate  (cytosol)
   Genes: HMPREF0080_RS00200

4. diaminopimelate decarboxylase, EC 4.1.1.20
   meso-2,6-Diaminoheptanedioate + proton → Carbon dioxide + L-lysine  (cytosol)
   Genes: HMPREF0080_RS01965

5. lysine decarboxylase, EC 4.1.1.18
   proton + L-lysine → 1,5-Diaminopentane + Carbon dioxide  (cytosol)
   Genes: HMPREF0080_RS07140

6. L-2-Amino-6-oxopimelate conversion to 2,3,4,5-Tetrahydrodipicolinate (spontaneous)
   L-2-Amino-6-oxopimelate → Water + proton + 2,3,4,5-Tetrahydrodipicolinate  (cytosol)

Subsystem: Lysine metabolism